A KEGG organism pathway
Organism: Pseudomonas alkylphenolica (Prokaryotes > Bacteria > other Gammaproteobacteria > Pseudomonas)
Projected from a reference pathway through KEGG orthologs, so not all of it need apply to this organism.

[Reaction sequence 1]
1) L-Arginine => N2-Succinyl-L-arginine. Succinyl-CoA + L-Arginine <=> CoA + N2-Succinyl-L-arginine (R00832, EC 2.3.1.109). Catalysed by arginine N-succinyltransferase: PSAKL28_38200, PSAKL28_38210.
2) N2-Succinyl-L-arginine => N2-Succinyl-L-ornithine. N2-Succinyl-L-arginine + 2 H2O <=> N2-Succinyl-L-ornithine + CO2 + 2 Ammonia (R04189, EC 3.5.3.23). Catalysed by succinylarginine dihydrolase: PSAKL28_38180.
3) N2-Succinyl-L-ornithine => N-Succinyl-L-glutamate 5-semialdehyde. N2-Succinyl-L-ornithine + 2-Oxoglutarate <=> N-Succinyl-L-glutamate 5-semialdehyde + L-Glutamate (R04217, EC 2.6.1.81). Catalysed by succinylornithine aminotransferase: PSAKL28_38220.
4) N-Succinyl-L-glutamate 5-semialdehyde => N-Succinyl-L-glutamate. N-Succinyl-L-glutamate 5-semialdehyde + NAD+ + H2O <=> N-Succinyl-L-glutamate + NADH + H+ (R05049, EC 1.2.1.71). Catalysed by succinylglutamic semialdehyde dehydrogenase: PSAKL28_38190.
5) N-Succinyl-L-glutamate => L-Glutamate. N-Succinyl-L-glutamate + H2O <=> L-Glutamate + Succinate (R00411, EC 3.5.1.96). Catalysed by succinylglutamate desuccinylase: PSAKL28_38160.

[Reaction sequence 2]
1) L-Glutamate => L-Glutamyl 5-phosphate. ATP + L-Glutamate <=> ADP + L-Glutamyl 5-phosphate (R00239, EC 2.7.2.11). Catalysed by glutamate 5-kinase: PSAKL28_46020.
2) L-Glutamyl 5-phosphate => L-Glutamate 5-semialdehyde. L-Glutamate 5-semialdehyde + Orthophosphate + NADP+ <=> L-Glutamyl 5-phosphate + NADPH + H+ (R03313, EC 1.2.1.41). Catalysed by glutamate-5-semialdehyde dehydrogenase: PSAKL28_06390.
3) L-Glutamate 5-semialdehyde <=> (S)-1-Pyrroline-5-carboxylate. L-Glutamate 5-semialdehyde <=> (S)-1-Pyrroline-5-carboxylate + H2O (R03314). Non-enzymatic.
4) (S)-1-Pyrroline-5-carboxylate <=> L-Proline. L-Proline + NADP+ <=> (S)-1-Pyrroline-5-carboxylate + NADPH + H+ (R01251, EC 1.5.1.2). Catalysed by pyrroline-5-carboxylate reductase: PSAKL28_49870.

[Reaction sequence 3]
1) L-Proline => (S)-1-Pyrroline-5-carboxylate. L-Proline + Quinone <=> (S)-1-Pyrroline-5-carboxylate + Hydroquinone (R01253, EC 1.5.5.2). Catalysed by RHH-type transcriptional regulator, proline utilization regulon repressor / proline dehydrogenase / delta 1-pyrroline-5-carboxylate dehydrogenase: PSAKL28_48400.
2) (S)-1-Pyrroline-5-carboxylate <=> L-Glutamate 5-semialdehyde. L-Glutamate 5-semialdehyde <=> (S)-1-Pyrroline-5-carboxylate + H2O (R03314). Non-enzymatic.
3) L-Glutamate 5-semialdehyde => L-Glutamate. L-Glutamate 5-semialdehyde + NADP+ + H2O <=> L-Glutamate + NADPH + H+ (R13148, EC 1.2.1.88). Catalysed by RHH-type transcriptional regulator, proline utilization regulon repressor / proline dehydrogenase / delta 1-pyrroline-5-carboxylate dehydrogenase: PSAKL28_48400.

[Reaction sequence 4 (genes listed for only part of it)]
1) L-Arginine => Agmatine. L-Arginine <=> Agmatine + CO2 (R00566, EC 4.1.1.19). Catalysed by arginine decarboxylase: PSAKL28_35530; arginine decarboxylase: PSAKL28_47080.
2) Agmatine => Putrescine. Agmatine + H2O <=> Putrescine + Urea (R01157, EC 3.5.3.11). Catalysed by agmatinase: PSAKL28_29090, PSAKL28_34900.
3) New starting compound: S-Adenosyl-L-methionine => S-Adenosylmethioninamine. Reaction R00178. No gene is listed for this step.
4) S-Adenosylmethioninamine + Putrescine => Spermidine. S-Adenosylmethioninamine + Putrescine <=> 5'-Methylthioadenosine + Spermidine (R01920, EC 2.5.1.16). Catalysed by spermidine synthase: PSAKL28_24470.

[Reaction sequence 5 (genes listed for only part of it)]
1) Putrescine => gamma-L-Glutamylputrescine. Reaction R07414. No gene is listed for this step.
2) gamma-L-Glutamylputrescine => gamma-Glutamyl-gamma-aminobutyraldehyde. gamma-L-Glutamylputrescine + H2O + Oxygen <=> gamma-Glutamyl-gamma-aminobutyraldehyde + Ammonia + Hydrogen peroxide (R07415, EC 1.4.3.-). Catalysed by gamma-glutamylputrescine oxidase: PSAKL28_19300, PSAKL28_51380, PSAKL28_40250, PSAKL28_38940.
3) gamma-Glutamyl-gamma-aminobutyraldehyde => 4-(L-gamma-Glutamylamino)butanoate. gamma-Glutamyl-gamma-aminobutyraldehyde + NAD+ + H2O <=> 4-(L-gamma-Glutamylamino)butanoate + NADH + H+ (R07417, EC 1.2.1.99). Catalysed by 4-(gamma-glutamylamino)butanal dehydrogenase: PSAKL28_26600. Alternatively: gamma-Glutamyl-gamma-aminobutyraldehyde + NADP+ + H2O <=> 4-(L-gamma-Glutamylamino)butanoate + NADPH + H+ (R07418, EC 1.2.1.99). Catalysed by 4-(gamma-glutamylamino)butanal dehydrogenase: PSAKL28_26600.
4) 4-(L-gamma-Glutamylamino)butanoate => 4-Aminobutanoate. Reaction R07419. No gene is listed for this step.

[Reaction sequence 6 (genes listed for only part of it)]
1) Putrescine => N-Acetylputrescine. Reaction R01156. No gene is listed for this step.
2) N-Acetylputrescine => N4-Acetylaminobutanal. N-Acetylputrescine + H2O + Oxygen <=> N4-Acetylaminobutanal + Ammonia + Hydrogen peroxide (R04025, EC 1.4.3.4). Catalysed by monoamine oxidase: PSAKL28_48760.
3) N4-Acetylaminobutanal => 4-Acetamidobutanoate. N4-Acetylaminobutanal + NAD+ + H2O <=> 4-Acetamidobutanoate + NADH + H+ (R05050, EC 1.2.1.3). Catalysed by aldehyde dehydrogenase (NAD+): PSAKL28_30820, PSAKL28_23970.
4) 4-Acetamidobutanoate => 4-Aminobutanoate. Reaction R01987. No gene is listed for this step.

[Further reactions]
(S)-1-Pyrroline-5-carboxylate <=> L-Proline. L-Proline + NAD+ <=> (S)-1-Pyrroline-5-carboxylate + NADH + H+ (R01248, EC 1.5.1.2). Catalysed by pyrroline-5-carboxylate reductase: PSAKL28_49870.
L-Ornithine => Putrescine. L-Ornithine <=> Putrescine + CO2 (R00670, EC 4.1.1.17). Catalysed by ornithine decarboxylase: PSAKL28_43420.
4-Guanidinobutanamide => 4-Guanidinobutanoate. 4-Guanidinobutanamide + H2O <=> 4-Guanidinobutanoate + Ammonia (R03180, EC 3.5.1.4). Catalysed by amidase: PSAKL28_18120.
4-Guanidinobutanoate <=> 4-Aminobutanoate. 4-Guanidinobutanoate + H2O <=> 4-Aminobutanoate + Urea (R01990, EC 3.5.3.7). Catalysed by guanidinobutyrase: PSAKL28_38700.
L-Arginine => 5-Guanidino-2-oxopentanoate. L-Arginine + Pyruvate <=> 5-Guanidino-2-oxopentanoate + L-Alanine (R08197, EC 2.6.1.84). Catalysed by arginine:pyruvate transaminase: PSAKL28_23960, PSAKL28_27660.
5-Guanidino-2-oxopentanoate => 4-Guanidinobutanal. 5-Guanidino-2-oxopentanoate <=> 4-Guanidinobutanal + CO2 (R03178, EC 4.1.1.75). Catalysed by 5-guanidino-2-oxopentanoate decarboxylase: PSAKL28_23950.
4-Guanidinobutanal => 4-Guanidinobutanoate. 4-Guanidinobutanal + NAD+ + H2O <=> 4-Guanidinobutanoate + NADH + H+ (R03177, EC 1.2.1.54). Catalysed by 4-guanidinobutyraldehyde dehydrogenase / NAD-dependent aldehyde dehydrogenase: PSAKL28_42000, PSAKL28_51610, PSAKL28_51430.
Agmatine => N-Carbamoylputrescine. Agmatine + H2O <=> N-Carbamoylputrescine + Ammonia (R01416, EC 3.5.3.12). Catalysed by agmatine deiminase: PSAKL28_02920, PSAKL28_43780, PSAKL28_43810.
N-Carbamoylputrescine => Putrescine. N-Carbamoylputrescine + H2O <=> Putrescine + CO2 + Ammonia (R01152, EC 3.5.1.53). Catalysed by N-carbamoylputrescine amidase: PSAKL28_02910, PSAKL28_43800.
4-Aminobutyraldehyde => 4-Aminobutanoate. 4-Aminobutyraldehyde + NADP+ + H2O <=> 4-Aminobutanoate + NADPH + H+ (R01986, EC 1.2.1.3). Catalysed by aldehyde dehydrogenase (NAD+): PSAKL28_30820, PSAKL28_23970.
4-Aminobutyraldehyde => 4-Aminobutanoate. 4-Aminobutyraldehyde + NAD+ + H2O <=> 4-Aminobutanoate + NADH + H+ (R02549, EC 1.2.1.19, 1.2.1.3, 1.2.1.-). Catalysed by aldehyde dehydrogenase (NAD+): PSAKL28_30820, PSAKL28_23970; aminobutyraldehyde dehydrogenase: PSAKL28_41600; 4-guanidinobutyraldehyde dehydrogenase / NAD-dependent aldehyde dehydrogenase: PSAKL28_42000, PSAKL28_51610, PSAKL28_51430.
Putrescine => 4-Aminobutyraldehyde. Putrescine + Pyruvate <=> 4-Aminobutyraldehyde + L-Alanine (R08714, EC 2.6.1.113). Catalysed by putrescine---pyruvate transaminase: PSAKL28_50350, PSAKL28_26610.
Carboxyspermidine => Spermidine. Carboxyspermidine <=> Spermidine + CO2 (R09081, EC 4.1.1.96). Catalysed by carboxynorspermidine decarboxylase: PSAKL28_20430.
Spermidine => 4-Aminobutyraldehyde. Spermidine + Oxygen + H2O <=> 1,3-Diaminopropane + 4-Aminobutyraldehyde + Hydrogen peroxide (R01914, EC 1.5.99.6). Catalysed by spermidine dehydrogenase: PSAKL28_41610.
Spermidine => 4-Aminobutyraldehyde. Spermidine + Acceptor + H2O <=> 1,3-Diaminopropane + 4-Aminobutyraldehyde + Reduced acceptor (R01915, EC 1.5.99.6). Catalysed by spermidine dehydrogenase: PSAKL28_41610.
Creatinine => N-Methylhydantoin. Creatinine + H2O <=> N-Methylhydantoin + Ammonia (R02922, EC 3.5.4.21). Catalysed by cytosine/creatinine deaminase: PSAKL28_21880.
L-Glutamate 5-semialdehyde => L-Glutamate. L-Glutamate 5-semialdehyde + NAD+ + H2O <=> L-Glutamate + NADH + H+ (R00245, EC 1.2.1.88). Catalysed by RHH-type transcriptional regulator, proline utilization regulon repressor / proline dehydrogenase / delta 1-pyrroline-5-carboxylate dehydrogenase: PSAKL28_48400.
(S)-1-Pyrroline-5-carboxylate => L-Glutamate. (S)-1-Pyrroline-5-carboxylate + NAD+ + 2 H2O <=> L-Glutamate + NADH + H+ (R00707, EC 1.2.1.88). Catalysed by RHH-type transcriptional regulator, proline utilization regulon repressor / proline dehydrogenase / delta 1-pyrroline-5-carboxylate dehydrogenase: PSAKL28_48400.
L-1-Pyrroline-3-hydroxy-5-carboxylate => Hydroxyproline. Hydroxyproline + NAD+ <=> L-1-Pyrroline-3-hydroxy-5-carboxylate + NADH + H+ (R03291, EC 1.5.1.2). Catalysed by pyrroline-5-carboxylate reductase: PSAKL28_49870.
L-1-Pyrroline-3-hydroxy-5-carboxylate => Hydroxyproline. Hydroxyproline + NADP+ <=> L-1-Pyrroline-3-hydroxy-5-carboxylate + NADPH + H+ (R03293, EC 1.5.1.2). Catalysed by pyrroline-5-carboxylate reductase: PSAKL28_49870.
L-4-Hydroxyglutamate semialdehyde => L-erythro-4-Hydroxyglutamate. L-erythro-4-Hydroxyglutamate + NADH + H+ <=> L-4-Hydroxyglutamate semialdehyde + NAD+ + H2O (R05051, EC 1.2.1.88). Catalysed by RHH-type transcriptional regulator, proline utilization regulon repressor / proline dehydrogenase / delta 1-pyrroline-5-carboxylate dehydrogenase: PSAKL28_48400.
L-erythro-4-Hydroxyglutamate => (4R)-4-Hydroxy-2-oxoglutarate. L-erythro-4-Hydroxyglutamate + 2-Oxoglutarate <=> (4R)-4-Hydroxy-2-oxoglutarate + L-Glutamate (R05052, EC 2.6.1.1). Catalysed by aspartate aminotransferase: PSAKL28_38330.
L-1-Pyrroline-3-hydroxy-5-carboxylate => L-erythro-4-Hydroxyglutamate. L-1-Pyrroline-3-hydroxy-5-carboxylate + NAD+ + 2 H2O <=> L-erythro-4-Hydroxyglutamate + NADH + H+ (R04444, EC 1.2.1.88). Catalysed by RHH-type transcriptional regulator, proline utilization regulon repressor / proline dehydrogenase / delta 1-pyrroline-5-carboxylate dehydrogenase: PSAKL28_48400.
L-1-Pyrroline-3-hydroxy-5-carboxylate => L-erythro-4-Hydroxyglutamate. L-1-Pyrroline-3-hydroxy-5-carboxylate + NADP+ + 2 H2O <=> L-erythro-4-Hydroxyglutamate + NADPH + H+ (R04445, EC 1.2.1.88). Catalysed by RHH-type transcriptional regulator, proline utilization regulon repressor / proline dehydrogenase / delta 1-pyrroline-5-carboxylate dehydrogenase: PSAKL28_48400.
L-Ornithine <=> L-Proline. L-Ornithine <=> L-Proline + Ammonia (R00671, EC 4.3.1.12). Catalysed by ornithine cyclodeaminase: PSAKL28_35790.
Peptide => L-Proline. Peptide + H2O <=> L-Proline + Peptide (R00135, EC 3.4.11.5). Catalysed by proline iminopeptidase: PSAKL28_49200.
trans-3-Hydroxy-L-proline => 1-Pyrroline-2-carboxylate. trans-3-Hydroxy-L-proline <=> 1-Pyrroline-2-carboxylate + H2O (R04374, EC 4.2.1.77). Catalysed by trans-L-3-hydroxyproline dehydratase: PSAKL28_28710.
Carboxynorspermidine => Norspermidine. Carboxynorspermidine <=> Norspermidine + CO2 (R09082, EC 4.1.1.96). Catalysed by carboxynorspermidine decarboxylase: PSAKL28_20430.
cis-3-Hydroxy-L-proline => 1-Pyrroline-2-carboxylate. cis-3-Hydroxy-L-proline <=> 1-Pyrroline-2-carboxylate + H2O (R11625, EC 4.2.1.171). Catalysed by cis-L-3-hydroxyproline dehydratase: PSAKL28_28670.

The pathway described above: Arginine and proline metabolism - Pseudomonas alkylphenolica
KEGG pathway palk00330
Class: Metabolism > Amino acid metabolism

[Modules complete in this genome]
Proline biosynthesis, glutamate => proline (M00015)
Arginine succinyltransferase pathway, arginine => glutamate (M00879)
Proline degradation, proline => glutamate (M00970)
